Glycine biosynthesis in Caldicellulosiruptor hydrothermalis 108

Class: Amino-acid biosynthesis. Proteins placed by automatic annotation (unreviewed entries).

Sub-pathway: glycine from L-serine
Step 1 of 1: glycine hydroxymethyltransferase (EC 2.1.2.1). Genes: glyA (Calhy_1676, E4QC99)
  (6R)-5,10-methylene-5,6,7,8-tetrahydrofolate + glycine + H2O = (6S)-5,6,7,8-tetrahydrofolate + L-serine [RHEA:15481]
